Organism: Halobacterium jilantaiense. Proteins placed by automatic annotation (unreviewed entries).

Member: GTP cyclohydrolase IV (EC 3.5.4.39). Genes: mptA (SAMN04487945_2401, A0A1I0Q9Q0)
  GTP + H2O = 7,8-dihydroneopterin 2',3'-cyclic phosphate + formate + diphosphate + H(+) [RHEA:25860]
Member: beta-ribofuranosylphenol 5'-phosphate synthase (EC 2.4.2.54). Genes: SAMN04487945_2482 (A0A1I0QDP3)
  5-phospho-alpha-D-ribose 1-diphosphate + 4-hydroxybenzoate + H(+) = 4-(beta-D-ribofuranosyl)phenol 5'-phosphate + CO2 + diphosphate [RHEA:48556]

Pathway: 5,6,7,8-tetrahydromethanopterin biosynthesis (cofactor biosynthesis) in Halobacterium jilantaiense.
